# Cytoskeleton organisation > actin and tubulin folding > Prefoldin co-chaperone complex > component PFD6

Organism: Zoysia japonica ssp. nagirizaki
Source: MapMan bin assignment (PLAZA 5.0)

Genes assigned to this bin (2):
- Zjn_sc00047.1.g01820.1.sm.mkhc
- Zjn_sc00174.1.g00270.1.am.mk

Identifier: 20.3.2.6
Parent bin: Cytoskeleton organisation > actin and tubulin folding > Prefoldin co-chaperone complex
